Fatty Acid Degradation in Renibacterium salmoninarum ATCC 33209
Subsystem of EMBL GEMs Renibacterium salmoninarum ATCC 33209, a genome-scale metabolic model of Renibacterium salmoninarum ATCC 33209. It holds 3 reactions and 4 genes.
The model file names no subsystems; reactions are grouped by the subsystem or pathway that their identifiers have in BiGG, VMH, KEGG or MetaCyc, so a group may be only a fragment of its pathway.

reaction | equation | compartment | EC | gene rule | PMID
Acyl-CoA dehydrogenase (butanoyl-CoA) | Crotonoyl-CoA + H+ + NADH => Butanoyl-CoA + NAD+ | cytosol | 1.3.99.2 | WP_012244005.1 or WP_012245540.1 | -
Acyl-CoA dehydrogenase (hexanoyl-CoA) | H+ + Trans-Hex-2-enoyl-CoA + NADH => Hexanoyl-CoA (n-C6:0CoA) + NAD+ | cytosol | 1.3.1.44 | WP_012245540.1 | -
Fatty acid  CoA ligase  tetradecanoate | ATP + CoA + Tetradecanoate (n-C14:0) => AMP + Diphosphate + Tetradecanoyl-CoA (n-C14:0CoA) | cytosol | - | WP_012244201.1 or WP_012246590.1 | -

Genes: WP_012244005.1, WP_012245540.1, WP_012244201.1, WP_012246590.1